A KEGG organism pathway
Organism: Microbacterium aurum (Prokaryotes > Bacteria > Actinomycetota > Microbacterium)
Genes are placed on KEGG's reference pathway by orthology. The organism may not use every step.

Reaction sequence 1 (genes listed for only part of it)
1) L-Glutamate => 4-Aminobutanoate. Reaction R00261. No gene is listed for this step.
2) 4-Aminobutanoate <=> Succinate semialdehyde. 4-Aminobutanoate + 2-Oxoglutarate <=> Succinate semialdehyde + L-Glutamate (R01648, EC 2.6.1.19). Catalysed by 4-aminobutyrate aminotransferase / (S)-3-amino-2-methylpropionate transaminase / 5-aminovalerate transaminase: BOH66_04500.
3) Succinate semialdehyde => Succinate. Succinate semialdehyde + NAD+ + H2O <=> Succinate + NADH + H+ (R00713, EC 1.2.1.16). Catalysed by succinate-semialdehyde dehydrogenase / glutarate-semialdehyde dehydrogenase: BOH66_14950, BOH66_04520, BOH66_04525, BOH66_13285. Alternatively: Succinate semialdehyde + NADP+ + H2O <=> Succinate + NADPH + H+ (R00714, EC 1.2.1.16, 1.2.1.79). Catalysed by succinate-semialdehyde dehydrogenase / glutarate-semialdehyde dehydrogenase: BOH66_14950, BOH66_04520, BOH66_04525, BOH66_13285.

Further reactions
- L-Glutamate <=> Ammonia + 2-Oxoglutarate. L-Glutamate + NADP+ + H2O <=> 2-Oxoglutarate + Ammonia + NADPH + H+ (R00248, EC 1.4.1.13, 1.4.1.4). Catalysed by glutamate dehydrogenase (NADP+): BOH66_06905; glutamate synthase (NADPH) large chain: BOH66_10250; glutamate synthase (NADPH) small chain: gltD (BOH66_10255).
- L-Glutamine + 2-Oxoglutarate => L-Glutamate. 2 L-Glutamate + NADP+ <=> L-Glutamine + 2-Oxoglutarate + NADPH + H+ (R00114, EC 1.4.1.13). Catalysed by glutamate synthase (NADPH) large chain: BOH66_10250; glutamate synthase (NADPH) small chain: gltD.
- L-Glutamate => L-Glutamine. ATP + L-Glutamate + Ammonia <=> ADP + Orthophosphate + L-Glutamine (R00253, EC 6.3.1.2). Catalysed by glutamine synthetase: BOH66_09700, BOH66_09710.
- L-Glutamine => Ammonia + L-Glutamate. L-Glutamine + H2O <=> L-Glutamate + Ammonia (R00256, EC 3.5.1.2, 6.3.5.5). Catalysed by carbamoyl-phosphate synthase large subunit: BOH66_10155; carbamoyl-phosphate synthase small subunit: BOH66_10150; phosphoribosylformylglycinamidine synthase subunit PurQ / glutaminase: BOH66_00730.
- L-Glutamine => Carbamoyl phosphate. 2 ATP + L-Glutamine + HCO3- + H2O <=> 2 ADP + Orthophosphate + L-Glutamate + Carbamoyl phosphate (R00575, EC 6.3.5.5). Catalysed by carbamoyl-phosphate synthase large subunit: BOH66_10155; carbamoyl-phosphate synthase small subunit: BOH66_10150.
- L-Glutamine => D-Glucosamine 6-phosphate. L-Glutamine + D-Fructose 6-phosphate <=> L-Glutamate + D-Glucosamine 6-phosphate (R00768, EC 2.6.1.16). Catalysed by glutamine---fructose-6-phosphate transaminase (isomerizing): BOH66_13775.
- L-Glutamine => 5-Phosphoribosylamine. 5-Phosphoribosylamine + Diphosphate + L-Glutamate <=> L-Glutamine + 5-Phospho-alpha-D-ribose 1-diphosphate + H2O (R01072, EC 2.4.2.14). Catalysed by amidophosphoribosyltransferase: BOH66_15755.
- (S)-1-Pyrroline-5-carboxylate <=> L-Glutamate. (S)-1-Pyrroline-5-carboxylate + NAD+ + 2 H2O <=> L-Glutamate + NADH + H+ (R00707, EC 1.2.1.88). Catalysed by RHH-type transcriptional regulator, proline utilization regulon repressor / proline dehydrogenase / delta 1-pyrroline-5-carboxylate dehydrogenase: BOH66_02115.
- (S)-1-Pyrroline-5-carboxylate <=> L-Glutamate. (S)-1-Pyrroline-5-carboxylate + NADP+ + 2 H2O <=> L-Glutamate + NADPH + H+ (R00708, EC 1.2.1.88). Catalysed by RHH-type transcriptional regulator, proline utilization regulon repressor / proline dehydrogenase / delta 1-pyrroline-5-carboxylate dehydrogenase: BOH66_02115.
- L-Alanine <=> Pyruvate. L-Alanine + 2-Oxoglutarate <=> Pyruvate + L-Glutamate (R00258, EC 2.6.1.2). Catalysed by alanine-synthesizing transaminase: BOH66_12685.
- Pyruvate => L-Alanine. L-Alanine + NAD+ + H2O <=> Pyruvate + Ammonia + NADH + H+ (R00396, EC 1.4.1.1). Catalysed by alanine dehydrogenase: BOH66_12220, BOH66_01935.
- L-Aspartate <=> Oxaloacetate. L-Aspartate + 2-Oxoglutarate <=> Oxaloacetate + L-Glutamate (R00355, EC 2.6.1.1). Catalysed by aspartate aminotransferase: BOH66_04420.
- L-Aspartate => Oxaloacetate. L-Aspartate + H2O + Oxygen <=> Oxaloacetate + Ammonia + Hydrogen peroxide (R00357, EC 1.4.3.16). Catalysed by L-aspartate oxidase: BOH66_07285.
- L-Aspartate => Fumarate. L-Aspartate <=> Fumarate + Ammonia (R00490, EC 4.3.1.1). Catalysed by aspartate ammonia-lyase: aspA (BOH66_11985).
- L-Aspartate => N6-(1,2-Dicarboxyethyl)-AMP. GTP + IMP + L-Aspartate <=> GDP + Orthophosphate + N6-(1,2-Dicarboxyethyl)-AMP (R01135, EC 6.3.4.4). Catalysed by adenylosuccinate synthase: BOH66_15895.
- N6-(1,2-Dicarboxyethyl)-AMP => Fumarate. N6-(1,2-Dicarboxyethyl)-AMP <=> Fumarate + AMP (R01083, EC 4.3.2.2). Catalysed by adenylosuccinate lyase: BOH66_00840.
- L-Aspartate => N-Carbamoyl-L-aspartate. Carbamoyl phosphate + L-Aspartate <=> Orthophosphate + N-Carbamoyl-L-aspartate (R01397, EC 2.1.3.2). Catalysed by aspartate carbamoyltransferase catalytic subunit: BOH66_10135.
- L-Aspartate => N-(L-Arginino)succinate. ATP + L-Citrulline + L-Aspartate <=> AMP + Diphosphate + N-(L-Arginino)succinate (R01954, EC 6.3.4.5). Catalysed by argininosuccinate synthase: BOH66_15905.
- N-(L-Arginino)succinate => Fumarate. N-(L-Arginino)succinate <=> Fumarate + L-Arginine (R01086, EC 4.3.2.1). Catalysed by argininosuccinate lyase: BOH66_11590.

The pathway described above: Alanine, aspartate and glutamate metabolism - Microbacterium aurum
KEGG pathway maur00250
Class: Metabolism > Amino acid metabolism
